NADH dehydrogenase in Oceanidesulfovibrio marinus CS1

Genome GCF_013085545.1 (Thermodesulfobacteriota); 14 of 15 orthologous groups present.

- NuoB, NADH:ubiquinone oxidoreductase 20 kD subunit (chain B) or related Fe-S oxidoreductase (COG0377; EC 7.1.1.2): E8L03_RS11655 (WP_171268477.1, 791 aa), E8L03_RS15010 (WP_144234066.1, 181 aa)
  a ubiquinone + NADH + 5 H(+)(in) = a ubiquinol + NAD(+) + 4 H(+)(out)
- NuoD, NADH:ubiquinone oxidoreductase 49 kD subunit (chain D) (COG0649; EC 7.1.1.2): E8L03_RS11655 (WP_171268477.1, 791 aa), E8L03_RS15020 (WP_244963732.1, 359 aa)
  a ubiquinone + NADH + 5 H(+)(in) = a ubiquinol + NAD(+) + 4 H(+)(out)
- NuoK, NADH:ubiquinone oxidoreductase subunit 11 or 4L (chain K) (COG0713; EC 7.1.1.2): E8L03_RS11685 (WP_144305423.1, 101 aa), E8L03_RS15040 (WP_144234062.1, 103 aa)
  a ubiquinone + NADH + 5 H(+)(in) = a ubiquinol + NAD(+) + 4 H(+)(out)
- NuoA, NADH:ubiquinone oxidoreductase subunit 3 (chain A) (COG0838; EC 7.1.1.2): E8L03_RS11660 (WP_144305419.1, 137 aa), E8L03_RS15005 (WP_144234067.1, 125 aa)
  a ubiquinone + NADH + 5 H(+)(in) = a ubiquinol + NAD(+) + 4 H(+)(out)
- NuoJ, NADH:ubiquinone oxidoreductase subunit 6 (chain J) (COG0839; EC 7.1.1.2): E8L03_RS11680 (WP_171267451.1, 206 aa), E8L03_RS15035 (WP_144234063.1, 173 aa)
  a ubiquinone + NADH + 5 H(+)(in) = a ubiquinol + NAD(+) + 4 H(+)(out)
- NuoC, NADH:ubiquinone oxidoreductase 27 kD subunit (chain C) (COG0852; EC 7.1.1.2): E8L03_RS00055 (WP_144305005.1, 124 aa), E8L03_RS11655 (WP_171268477.1, 791 aa), E8L03_RS15015 (WP_167512328.1, 215 aa)
  a ubiquinone + NADH + 5 H(+)(in) = a ubiquinol + NAD(+) + 4 H(+)(out)
- NuoH, NADH:ubiquinone oxidoreductase subunit 1 (chain H) (COG1005; EC 7.1.1.2): E8L03_RS11635 (WP_144305491.1, 331 aa), E8L03_RS15025 (WP_208738194.1, 329 aa)
  a ubiquinone + NADH + 5 H(+)(in) = a ubiquinol + NAD(+) + 4 H(+)(out)
- NuoN, NADH:ubiquinone oxidoreductase subunit 2 (chain N) (COG1007; EC 7.1.1.2): E8L03_RS11700 (WP_171267453.1, 480 aa), E8L03_RS15065 (WP_144234057.1, 475 aa)
  a ubiquinone + NADH + 5 H(+)(in) = a ubiquinol + NAD(+) + 4 H(+)(out)
- NuoM, NADH:ubiquinone oxidoreductase subunit 4 (chain M) (COG1008; EC 7.1.1.2): E8L03_RS11695 (WP_244963518.1, 490 aa), E8L03_RS15060 (WP_144234058.1, 534 aa)
  a ubiquinone + NADH + 5 H(+)(in) = a ubiquinol + NAD(+) + 4 H(+)(out)
- NuoL, Membrane H+-translocase/NADH:ubiquinone oxidoreductase subunit 5 (chain L)/Multisubunit Na+/H+ antiporter, MnhA subunit (COG1009; EC 7.1.1.2): E8L03_RS00070 (WP_171266212.1, 644 aa), E8L03_RS11690 (WP_171267452.1, 638 aa), E8L03_RS15045 (WP_144234061.1, 493 aa)
  a ubiquinone + NADH + 5 H(+)(in) = a ubiquinol + NAD(+) + 4 H(+)(out)
- NuoG, NADH dehydrogenase/NADH:ubiquinone oxidoreductase 75 kD subunit (chain G) (COG1034; EC 7.1.1.2): E8L03_RS11640 (WP_171267448.1, 849 aa)
  a ubiquinone + NADH + 5 H(+)(in) = a ubiquinol + NAD(+) + 4 H(+)(out)
- NuoI, Formate hydrogenlyase subunit 6/NADH:ubiquinone oxidoreductase 23 kD subunit (chain I) (COG1143; EC 7.1.1.2): E8L03_RS00045 (WP_171266210.1, 137 aa), E8L03_RS01560 (WP_171266363.1, 1219 aa), E8L03_RS02765 (WP_171266493.1, 94 aa), E8L03_RS08605 (WP_144233638.1, 545 aa), E8L03_RS09015 (WP_244963703.1, 325 aa), E8L03_RS11675 (WP_235896593.1, 188 aa), E8L03_RS15030 (WP_144234064.1, 198 aa), E8L03_RS19915 (WP_144306859.1, 273 aa), E8L03_RS20890 (WP_208738257.1, 167 aa)
  a ubiquinone + NADH + 5 H(+)(in) = a ubiquinol + NAD(+) + 4 H(+)(out)
- NuoF, NADH:ubiquinone oxidoreductase, NADH-binding 51 kD subunit (chain F) (COG1894; EC 7.1.1.2): E8L03_RS11645 (WP_144305417.1, 439 aa)
  a ubiquinone + NADH + 5 H(+)(in) = a ubiquinol + NAD(+) + 4 H(+)(out)
- NuoE, NADH:ubiquinone oxidoreductase 24 kD subunit (chain E) (COG1905; EC 7.1.1.2): E8L03_RS11650 (WP_144305418.1, 167 aa)
  a ubiquinone + NADH + 5 H(+)(in) = a ubiquinol + NAD(+) + 4 H(+)(out)
Not found in this genome: NDUFA12 (COG3761)
